One subsystem of 16bestgem Saccharina latissima FEMALE, a genome-scale metabolic model of Saccharina latissima: 3 reactions and 2 genes.

reaction | equation | compartment | EC | gene rule | PMID
L-Tyrosine,L-dopa:oxygen oxidoreductase | L-tyrosine + dioxygen → dopaquinone + H2O | cytosol | - | (S_latissima_F_contig288_8952_1) or (S_latissima_F_contig97_17451_1) | -
rxn02609 | dopaquinone + leucodopachrome → L-dopachrome + L-dopa | cytosol | - | - | -
rxn11972 | dopaquinone → H+ + leucodopachrome | cytosol | - | - | -

Subsystem: L-dopa and L-dopachrome biosynthesis